Organism: Oenococcus kitaharae DSM 17330. Proteins placed by automatic annotation (unreviewed entries).

Sub-pathway: phosphatidylglycerol from CDP-diacylglycerol
Step 1 of 2: CDP-diacylglycerol--glycerol-3-phosphate 1-phosphatidyltransferase (EC 2.7.8.5). Genes: OKIT_1782 (G9WGM5)
  a CDP-1,2-diacyl-sn-glycerol + sn-glycerol 3-phosphate = a 1,2-diacyl-sn-glycero-3-phospho-(1'-sn-glycero-3'-phosphate) + CMP + H(+) [RHEA:12593]

Pathway: phosphatidylglycerol biosynthesis (phospholipid metabolism) in Oenococcus kitaharae DSM 17330.
